A KEGG organism pathway
Organism: Desulfoscipio sp. L (Prokaryotes > Bacteria > Clostridia > Desulfoscipio)
Derived from the reference map by orthology, which does not show that the pathway is active here.
Only part of this genome's gene assignments is listed here.

Reactions
  L-Asparagine => L-Asparaginyl-tRNA(Asn). ATP + L-Asparagine + tRNA(Asn) <=> AMP + Diphosphate + L-Asparaginyl-tRNA(Asn) (R03648, EC 6.1.1.22). Catalysed by asparaginyl-tRNA synthetase: asnS (ABDB91_17585).
  L-Asparaginyl-tRNA(Asn) => L-Aspartyl-tRNA(Asn). L-Asparaginyl-tRNA(Asn) + L-Glutamate + Orthophosphate + ADP <=> L-Aspartyl-tRNA(Asn) + L-Glutamine + ATP + H2O (R04212, EC 6.3.5.6). Catalysed by aspartyl-tRNA(Asn)/glutamyl-tRNA(Gln) amidotransferase subunit B: gatB (ABDB91_09400).
  L-Glutamate => L-Glutamyl-tRNA(Gln). ATP + L-Glutamate + tRNA(Gln) <=> AMP + Diphosphate + L-Glutamyl-tRNA(Gln) (R03651, EC 6.1.1.24). Catalysed by nondiscriminating glutamyl-tRNA synthetase: gltX (ABDB91_01785).
  Glutaminyl-tRNA => L-Glutamyl-tRNA(Gln). Glutaminyl-tRNA + L-Glutamate + Orthophosphate + ADP <=> L-Glutamyl-tRNA(Gln) + L-Glutamine + ATP + H2O (R03905, EC 6.3.5.7). Catalysed by aspartyl-tRNA(Asn)/glutamyl-tRNA(Gln) amidotransferase subunit B: gatB.
  L-Glutamate => L-Glutamyl-tRNA(Glu). tRNA(Glu) + L-Glutamate + ATP <=> L-Glutamyl-tRNA(Glu) + Diphosphate + AMP (R05578, EC 6.1.1.24). Catalysed by nondiscriminating glutamyl-tRNA synthetase: gltX.

The pathway described above: Aminoacyl-tRNA biosynthesis - Desulfoscipio sp. L
KEGG pathway desl00970
Class: Genetic Information Processing > Translation
